Biosynthesis of vancomycin group antibiotics - Caulobacter mirabilis
KEGG pathway cmb01055
Organism: Caulobacter mirabilis (Prokaryotes > Bacteria > Alphaproteobacteria > Caulobacter)
Genes are placed on KEGG's reference pathway by orthology. The organism may not use every step.
Class: Metabolism > Metabolism of terpenoids and polyketides

Genes:
  CSW64_17500: glycosyl transferase [K16444; EC 2.4.1.310]
